Organism: Thauera MZ1T, genome GCF_000021765.1 (Betaproteobacteria); 6 of 8 orthologous groups of one pathway present.

- CysN, Sulfate adenylyltransferase large subunit (COG2895; EC 2.7.7.4): TMZ1T_RS03870 (WP_004300897.1, 426 aa), TMZ1T_RS06870 (WP_012585000.1, 639 aa)
  sulfate + ATP + H(+) = adenosine 5'-phosphosulfate + diphosphate
- CysC, Adenylylsulfate kinase (COG0529; EC 2.7.1.25): TMZ1T_RS06870 (WP_012585000.1, 639 aa)
  adenosine 5'-phosphosulfate + ATP = 3'-phosphoadenylyl sulfate + ADP + H(+)
- CysH, Phosphoadenylyl sulfate (PAPS) reductase (COG0175; EC 1.8.4.8): TMZ1T_RS03875 (WP_004300898.1, 304 aa), TMZ1T_RS03880 (WP_004300901.1, 256 aa), TMZ1T_RS06865 (WP_004320144.1, 305 aa)
  [thioredoxin]-disulfide + sulfite + adenosine 3',5'-bisphosphate + 2 H(+) = [thioredoxin]-dithiol + 3'-phosphoadenylyl sulfate
- CysI, Sulfite reductase beta subunit (hemoprotein) (COG0155; EC 1.8.1.2): TMZ1T_RS03890 (WP_012584641.1, 560 aa)
  hydrogen sulfide + 3 NADP(+) + 3 H2O = sulfite + 3 NADPH + 4 H(+)
- CysE, Serine acetyltransferase (COG1045; EC 2.3.1.30): TMZ1T_RS10920 (WP_004302095.1, 255 aa)
  L-serine + acetyl-CoA = O-acetyl-L-serine + CoA
- CysK, Cysteine synthase (COG0031; EC 2.5.1.47): TMZ1T_RS02675 (WP_004313067.1, 325 aa), TMZ1T_RS14490 (WP_004299063.1, 296 aa)
  O-acetyl-L-serine + hydrogen sulfide = L-cysteine + acetate
Not found in this genome: MET3 (COG2046), CysJ (COG0369)

Pathway or system: Cysteine biosynthesis.
